Heparan sulfate biosynthesis in Galemys pyrenaicus

Class: Glycan metabolism. Proteins placed by automatic annotation (unreviewed entries).

Member: [heparan sulfate]-glucosamine N-sulfotransferase (EC 2.8.2.8). Genes: J0S82_002748 (A0A8J5Z8X6)
  alpha-D-glucosaminyl-[heparan sulfate](n) + 3'-phosphoadenylyl sulfate = N-sulfo-alpha-D-glucosaminyl-[heparan sulfate](n) + adenosine 3',5'-bisphosphate + 2 H(+) [RHEA:21980]
Member: protein xylosyltransferase (EC 2.4.2.26). Genes: J0S82_012809 (A0A8J6A629), J0S82_000069 (A0A8J6DRW2)
  L-seryl-[protein] + UDP-alpha-D-xylose = 3-O-(beta-D-xylosyl)-L-seryl-[protein] + UDP + H(+) [RHEA:50192]
Other members. Genes: J0S82_016548 (A0A8J5ZWJ3)
